# Pentose and glucuronate interconversions - Geobacillus lituanicus
KEGG pathway gli00040
Organism: Geobacillus lituanicus (Prokaryotes > Bacteria > Bacilli > Geobacillus)
The steps and any description are KEGG's general ones. This genome's genes are matched to them by orthology.
Class: Metabolism > Carbohydrate metabolism

Reactions
* UDP-glucose <=> UDP-glucuronate. UDP-glucose + H2O + 2 NAD+ <=> UDP-glucuronate + 2 NADH + 2 H+ (R00286, EC 1.1.1.22). Catalysed by UDPglucose 6-dehydrogenase: GLN3_08895, GLN3_09310.
* D-Xylulose <=> D-Xylulose 5-phosphate. ATP + D-Xylulose <=> ADP + D-Xylulose 5-phosphate (R01639, EC 2.7.1.17). Catalysed by xylulokinase: GLN3_02605.
* D-Glucose 1-phosphate => UDP-glucose. UTP + D-Glucose 1-phosphate <=> Diphosphate + UDP-glucose (R00289, EC 2.7.7.9). Catalysed by UTP--glucose-1-phosphate uridylyltransferase: GLN3_08970.
* D-Xylose => D-Xylonolactone. D-Xylose + NAD+ <=> D-Xylonolactone + NADH + H+ (R01429, EC 1.1.1.121, 1.1.1.175). Catalysed by D-xylose 1-dehydrogenase (NADP+, D-xylono-1,5-lactone-forming): GLN3_02620.
* 2,5-Dioxopentanoate => 2-Oxoglutarate. 2,5-Dioxopentanoate + NAD+ + H2O <=> 2-Oxoglutarate + NADH + H+ (R11768, EC 1.2.1.-). Catalysed by alpha-ketoglutaric semialdehyde dehydrogenase: GLN3_12355.
* D-Xylose => D-Xylonolactone. D-Xylose + NADP+ <=> D-Xylonolactone + NADPH + H+ (R01430, EC 1.1.1.179). Catalysed by D-xylose 1-dehydrogenase (NADP+, D-xylono-1,5-lactone-forming): GLN3_02620.
* D-Xylose <=> D-Xylulose (R01432, EC 5.3.1.5). Catalysed by xylose isomerase: GLN3_02610.
* D-Ribulose 5-phosphate <=> D-Xylulose 5-phosphate (R01529, EC 5.1.3.1). Catalysed by ribulose-phosphate 3-epimerase: GLN3_16165.
